LPS core biosynthesis in Pseudomonas rhizosphaerae

Class: Bacterial outer membrane biogenesis. Proteins placed by automatic annotation (unreviewed entries).

Member: D-glycero-beta-D-manno-heptose 1-phosphate adenylyltransferase (EC 2.7.7.70); D-glycero-beta-D-manno-heptose-7-phosphate kinase (EC 2.7.1.167). Genes: hldE (LT40_18105, A0A089YUA3)
  D-glycero-beta-D-manno-heptose 1-phosphate + ATP + H(+) = ADP-D-glycero-beta-D-manno-heptose + diphosphate [RHEA:27465]
  D-glycero-beta-D-manno-heptose 7-phosphate + ATP = D-glycero-beta-D-manno-heptose 1,7-bisphosphate + ADP + H(+) [RHEA:27473]
Member: lipid IVA 3-deoxy-D-manno-octulosonic acid transferase (EC 2.4.99.12). Genes: LT40_18130 (A0A089YUA9)
  lipid IVA (E. coli) + CMP-3-deoxy-beta-D-manno-octulosonate = alpha-Kdo-(2->6)-lipid IVA (E. coli) + CMP + H(+) [RHEA:28066]
Other members. Genes: LT40_17975 (A0A089YU81)
